Anaplerotic Reactions in Intrasporangium chromatireducens Q5 1
Subsystem of EMBL GEMs Intrasporangium chromatireducens Q5 1, a genome-scale metabolic model of Intrasporangium chromatireducens Q5 1. It holds 6 reactions and 7 genes.
The model file names no subsystems; reactions are grouped by the subsystem or pathway that their identifiers have in BiGG, VMH, KEGG or MetaCyc, so a group may be only a fragment of its pathway.

1. Malate synthase (MALS), EC 2.3.3.9
   Acetyl-CoA + Glyoxylate + H2O -> CoA + H+ + L-Malate  (cytosol)
   Genes: WP_034720135.1

2. Malic enzyme (NAD) (ME1), EC 1.1.1.39
   L-Malate + NAD+ -> CO2 + NADH + Pyruvate  (cytosol)
   Genes: WP_034715415.1

3. Malic enzyme (NADP) (ME2), EC 1.1.1.40
   L-Malate + NADP+ -> CO2 + NADPH + Pyruvate  (cytosol)
   Genes: WP_034713431.1 or WP_034715415.1

4. Inorganic diphosphatase (PPA), EC 3.6.1.1
   H2O + Diphosphate -> H+ + 2 Phosphate  (cytosol)
   Genes: WP_034713381.1 or WP_034713420.1 or WP_034715429.1

5. Inorganic triphosphatase (PPA2), EC 3.6.1.25
   H2O + Inorganic triphosphate -> H+ + Phosphate + Diphosphate  (cytosol)
   Genes: WP_034713381.1 or WP_034715429.1

6. Phosphoenolpyruvate carboxykinase (PPCK), EC 4.1.1.49
   ATP + Oxaloacetate -> ADP + CO2 + Phosphoenolpyruvate  (cytosol)
   Genes: WP_081793526.1